7,8-dihydroneopterin triphosphate biosynthesis in Casuarius casuarius

Class: Cofactor biosynthesis. Proteins placed by automatic annotation (unreviewed entries).

Sub-pathway: 7,8-dihydroneopterin triphosphate from GTP
Step 1 of 1: GTP cyclohydrolase I (EC 3.5.4.16). Genes: Gch1 (CASCAS_R09358, A0A7K8NFE6)
  GTP + H2O = 7,8-dihydroneopterin 3'-triphosphate + formate + H(+) [RHEA:17473]
